Organism: Gordonia rhizosphera NBRC 16068. Proteins placed by automatic annotation (unreviewed entries).

Sub-pathway: formate from pyruvate
Step 1 of 1: formate C-acetyltransferase (EC 2.3.1.54). Genes: pflB (GORHZ_247_00540, K6WJG3)
  formate + acetyl-CoA = pyruvate + CoA [RHEA:11844]

Pathway: pyruvate fermentation (fermentation) in Gordonia rhizosphera NBRC 16068.
